Organism: Physcomitrium patens
Source: MapMan bin assignment (PLAZA 5.0)

Genes assigned to this bin (3):
- Pp3c25_14501
- LOC112283547 (zinc finger protein BRUTUS)
- Pp3c25_14500

MapMan bin: Nutrient uptake > metal homeostasis > iron > regulation > iron-binding sensor (HRZ/BRUTUS)
Identifier: 25.4.2.1.1
Parent bin: Nutrient uptake > metal homeostasis > iron > regulation
